Organism: Citrus clementina
Source: PlantRegMap (part 1 of 2)
Method: promoter scan with the factor's binding motif, no further support

Genes with the motif in their promoter (1951):
Ciclev10000022m.g, Ciclev10000028m.g, Ciclev10000034m.g, Ciclev10000038m.g, Ciclev10000060m.g, Ciclev10000065m.g, Ciclev10000069m.g, Ciclev10000080m.g, Ciclev10000085m.g, Ciclev10000102m.g, Ciclev10000115m.g, Ciclev10000119m.g, Ciclev10000125m.g, Ciclev10000140m.g, Ciclev10000159m.g, Ciclev10000185m.g, Ciclev10000191m.g, Ciclev10000205m.g, Ciclev10000213m.g, Ciclev10000233m.g, Ciclev10000250m.g, Ciclev10000273m.g, Ciclev10000276m.g, Ciclev10000312m.g, Ciclev10000339m.g,
Ciclev10000343m.g, Ciclev10000344m.g, Ciclev10000375m.g, Ciclev10000418m.g, Ciclev10000421m.g, Ciclev10000464m.g, Ciclev10000467m.g, Ciclev10000468m.g, Ciclev10000495m.g, Ciclev10000508m.g, Ciclev10000541m.g, Ciclev10000542m.g, Ciclev10000577m.g, Ciclev10000587m.g, Ciclev10000600m.g, Ciclev10000612m.g, Ciclev10000645m.g, Ciclev10000648m.g, Ciclev10000680m.g, Ciclev10000685m.g, Ciclev10000704m.g, Ciclev10000720m.g, Ciclev10000723m.g, Ciclev10000748m.g, Ciclev10000768m.g,
Ciclev10000770m.g, Ciclev10000797m.g, Ciclev10000799m.g, Ciclev10000809m.g, Ciclev10000812m.g, Ciclev10000813m.g, Ciclev10000835m.g, Ciclev10000841m.g, Ciclev10000844m.g, Ciclev10000855m.g, Ciclev10000866m.g, Ciclev10000875m.g, Ciclev10000876m.g, Ciclev10000878m.g, Ciclev10000889m.g, Ciclev10000934m.g, Ciclev10000940m.g, Ciclev10000949m.g, Ciclev10001002m.g, Ciclev10001005m.g, Ciclev10001007m.g, Ciclev10001042m.g, Ciclev10001058m.g, Ciclev10001076m.g, Ciclev10001083m.g,
Ciclev10001101m.g, Ciclev10001117m.g, Ciclev10001136m.g, Ciclev10001154m.g, Ciclev10001250m.g, Ciclev10001285m.g, Ciclev10001305m.g, Ciclev10001309m.g, Ciclev10001325m.g, Ciclev10001336m.g, Ciclev10001395m.g, Ciclev10001407m.g, Ciclev10001412m.g, Ciclev10001422m.g, Ciclev10001426m.g, Ciclev10001428m.g, Ciclev10001438m.g, Ciclev10001476m.g, Ciclev10001495m.g, Ciclev10001558m.g, Ciclev10001571m.g, Ciclev10001613m.g, Ciclev10001617m.g, Ciclev10001629m.g, Ciclev10001630m.g,
Ciclev10001647m.g, Ciclev10001734m.g, Ciclev10001737m.g, Ciclev10001766m.g, Ciclev10001767m.g, Ciclev10001773m.g, Ciclev10001816m.g, Ciclev10001818m.g, Ciclev10001851m.g, Ciclev10001853m.g, Ciclev10001886m.g, Ciclev10001935m.g, Ciclev10001976m.g, Ciclev10001979m.g, Ciclev10002021m.g, Ciclev10002024m.g, Ciclev10002029m.g, Ciclev10002036m.g, Ciclev10002042m.g, Ciclev10002084m.g, Ciclev10002089m.g, Ciclev10002090m.g, Ciclev10002108m.g, Ciclev10002141m.g, Ciclev10002192m.g,
Ciclev10002205m.g, Ciclev10002231m.g, Ciclev10002265m.g, Ciclev10002280m.g, Ciclev10002337m.g, Ciclev10002351m.g, Ciclev10002360m.g, Ciclev10002405m.g, Ciclev10002420m.g, Ciclev10002432m.g, Ciclev10002433m.g, Ciclev10002450m.g, Ciclev10002552m.g, Ciclev10002560m.g, Ciclev10002661m.g, Ciclev10002705m.g, Ciclev10002729m.g, Ciclev10002739m.g, Ciclev10002743m.g, Ciclev10002747m.g, Ciclev10002763m.g, Ciclev10002816m.g, Ciclev10002827m.g, Ciclev10002853m.g, Ciclev10002874m.g,
Ciclev10002890m.g, Ciclev10002907m.g, Ciclev10002916m.g, Ciclev10002938m.g, Ciclev10002943m.g, Ciclev10002947m.g, Ciclev10002949m.g, Ciclev10002974m.g, Ciclev10002991m.g, Ciclev10002992m.g, Ciclev10002994m.g, Ciclev10003011m.g, Ciclev10003017m.g, Ciclev10003030m.g, Ciclev10003038m.g, Ciclev10003057m.g, Ciclev10003071m.g, Ciclev10003072m.g, Ciclev10003080m.g, Ciclev10003088m.g, Ciclev10003095m.g, Ciclev10003096m.g, Ciclev10003112m.g, Ciclev10003114m.g, Ciclev10003115m.g,
Ciclev10003127m.g, Ciclev10003133m.g, Ciclev10003136m.g, Ciclev10003148m.g, Ciclev10003154m.g, Ciclev10003169m.g, Ciclev10003174m.g, Ciclev10003185m.g, Ciclev10003201m.g, Ciclev10003203m.g, Ciclev10003225m.g, Ciclev10003254m.g, Ciclev10003259m.g, Ciclev10003265m.g, Ciclev10003292m.g, Ciclev10003295m.g, Ciclev10003297m.g, Ciclev10003313m.g, Ciclev10003339m.g, Ciclev10003350m.g, Ciclev10003392m.g, Ciclev10003419m.g, Ciclev10003445m.g, Ciclev10003446m.g, Ciclev10003448m.g,
Ciclev10003449m.g, Ciclev10003460m.g, Ciclev10003466m.g, Ciclev10003491m.g, Ciclev10003495m.g, Ciclev10003505m.g, Ciclev10003530m.g, Ciclev10003568m.g, Ciclev10003576m.g, Ciclev10003584m.g, Ciclev10003586m.g, Ciclev10003594m.g, Ciclev10003616m.g, Ciclev10003620m.g, Ciclev10003625m.g, Ciclev10003641m.g, Ciclev10003643m.g, Ciclev10003666m.g, Ciclev10003672m.g, Ciclev10003678m.g, Ciclev10003688m.g, Ciclev10003690m.g, Ciclev10003693m.g, Ciclev10003702m.g, Ciclev10003704m.g,
Ciclev10003710m.g, Ciclev10003719m.g, Ciclev10003720m.g, Ciclev10003726m.g, Ciclev10003767m.g, Ciclev10003799m.g, Ciclev10003820m.g, Ciclev10003827m.g, Ciclev10003830m.g, Ciclev10003840m.g, Ciclev10003846m.g, Ciclev10003865m.g, Ciclev10003868m.g, Ciclev10003894m.g, Ciclev10003903m.g, Ciclev10003956m.g, Ciclev10003968m.g, Ciclev10003970m.g, Ciclev10003971m.g, Ciclev10003981m.g, Ciclev10003996m.g, Ciclev10003997m.g, Ciclev10004007m.g, Ciclev10004034m.g, Ciclev10004041m.g,
Ciclev10004064m.g, Ciclev10004065m.g, Ciclev10004074m.g, Ciclev10004081m.g, Ciclev10004152m.g, Ciclev10004153m.g, Ciclev10004158m.g, Ciclev10004167m.g, Ciclev10004169m.g, Ciclev10004188m.g, Ciclev10004192m.g, Ciclev10004202m.g, Ciclev10004207m.g, Ciclev10004216m.g, Ciclev10004217m.g, Ciclev10004238m.g, Ciclev10004243m.g, Ciclev10004277m.g, Ciclev10004285m.g, Ciclev10004302m.g, Ciclev10004328m.g, Ciclev10004329m.g, Ciclev10004362m.g, Ciclev10004373m.g, Ciclev10004384m.g,
Ciclev10004395m.g, Ciclev10004399m.g, Ciclev10004417m.g, Ciclev10004433m.g, Ciclev10004441m.g, Ciclev10004452m.g, Ciclev10004481m.g, Ciclev10004499m.g, Ciclev10004535m.g, Ciclev10004590m.g, Ciclev10004591m.g, Ciclev10004597m.g, Ciclev10004603m.g, Ciclev10004604m.g, Ciclev10004615m.g, Ciclev10004621m.g, Ciclev10004623m.g, Ciclev10004634m.g, Ciclev10004649m.g, Ciclev10004705m.g, Ciclev10004740m.g, Ciclev10004760m.g, Ciclev10004776m.g, Ciclev10004798m.g, Ciclev10004817m.g,
Ciclev10004847m.g, Ciclev10004849m.g, Ciclev10004856m.g, Ciclev10004863m.g, Ciclev10004868m.g, Ciclev10004870m.g, Ciclev10004909m.g, Ciclev10004942m.g, Ciclev10005013m.g, Ciclev10005025m.g, Ciclev10005031m.g, Ciclev10005073m.g, Ciclev10005082m.g, Ciclev10005095m.g, Ciclev10005105m.g, Ciclev10005113m.g, Ciclev10005204m.g, Ciclev10005215m.g, Ciclev10005216m.g, Ciclev10005219m.g, Ciclev10005239m.g, Ciclev10005241m.g, Ciclev10005335m.g, Ciclev10005422m.g, Ciclev10005435m.g,
Ciclev10005444m.g, Ciclev10005468m.g, Ciclev10005494m.g, Ciclev10005508m.g, Ciclev10005512m.g, Ciclev10005540m.g, Ciclev10005568m.g, Ciclev10005587m.g, Ciclev10005598m.g, Ciclev10005678m.g, Ciclev10005692m.g, Ciclev10005719m.g, Ciclev10005818m.g, Ciclev10005824m.g, Ciclev10005858m.g, Ciclev10005859m.g, Ciclev10005872m.g, Ciclev10005892m.g, Ciclev10005901m.g, Ciclev10005941m.g, Ciclev10005943m.g, Ciclev10005968m.g, Ciclev10005973m.g, Ciclev10006002m.g, Ciclev10006038m.g,
Ciclev10006063m.g, Ciclev10006079m.g, Ciclev10006094m.g, Ciclev10006097m.g, Ciclev10006115m.g, Ciclev10006137m.g, Ciclev10006141m.g, Ciclev10006145m.g, Ciclev10006181m.g, Ciclev10006241m.g, Ciclev10006257m.g, Ciclev10006275m.g, Ciclev10006291m.g, Ciclev10006293m.g, Ciclev10006315m.g, Ciclev10006345m.g, Ciclev10006356m.g, Ciclev10006361m.g, Ciclev10006368m.g, Ciclev10006386m.g, Ciclev10006393m.g, Ciclev10006402m.g, Ciclev10006462m.g, Ciclev10006472m.g, Ciclev10006480m.g,
Ciclev10006483m.g, Ciclev10006510m.g, Ciclev10006513m.g, Ciclev10006515m.g, Ciclev10006531m.g, Ciclev10006534m.g, Ciclev10006545m.g, Ciclev10006552m.g, Ciclev10006593m.g, Ciclev10006599m.g, Ciclev10006606m.g, Ciclev10006621m.g, Ciclev10006642m.g, Ciclev10006648m.g, Ciclev10006652m.g, Ciclev10006670m.g, Ciclev10006672m.g, Ciclev10006689m.g, Ciclev10006718m.g, Ciclev10006721m.g, Ciclev10006724m.g, Ciclev10006725m.g, Ciclev10006734m.g, Ciclev10006738m.g, Ciclev10006764m.g,
Ciclev10006816m.g, Ciclev10006859m.g, Ciclev10006867m.g, Ciclev10006891m.g, Ciclev10006906m.g, Ciclev10006927m.g, Ciclev10006954m.g, Ciclev10006959m.g, Ciclev10006960m.g, Ciclev10006973m.g, Ciclev10006987m.g, Ciclev10006997m.g, Ciclev10007023m.g, Ciclev10007024m.g, Ciclev10007030m.g, Ciclev10007067m.g, Ciclev10007118m.g, Ciclev10007130m.g, Ciclev10007132m.g, Ciclev10007133m.g, Ciclev10007134m.g, Ciclev10007150m.g, Ciclev10007189m.g, Ciclev10007196m.g, Ciclev10007223m.g,
Ciclev10007227m.g, Ciclev10007243m.g, Ciclev10007244m.g, Ciclev10007255m.g, Ciclev10007261m.g, Ciclev10007263m.g, Ciclev10007316m.g, Ciclev10007340m.g, Ciclev10007350m.g, Ciclev10007356m.g, Ciclev10007368m.g, Ciclev10007378m.g, Ciclev10007383m.g, Ciclev10007398m.g, Ciclev10007423m.g, Ciclev10007465m.g, Ciclev10007467m.g, Ciclev10007502m.g, Ciclev10007561m.g, Ciclev10007588m.g, Ciclev10007604m.g, Ciclev10007630m.g, Ciclev10007634m.g, Ciclev10007668m.g, Ciclev10007669m.g,
Ciclev10007677m.g, Ciclev10007682m.g, Ciclev10007699m.g, Ciclev10007716m.g, Ciclev10007752m.g, Ciclev10007765m.g, Ciclev10007803m.g, Ciclev10007818m.g, Ciclev10007843m.g, Ciclev10007847m.g, Ciclev10007851m.g, Ciclev10007857m.g, Ciclev10007883m.g, Ciclev10007884m.g, Ciclev10007892m.g, Ciclev10007902m.g, Ciclev10007936m.g, Ciclev10007954m.g, Ciclev10007957m.g, Ciclev10007959m.g, Ciclev10007989m.g, Ciclev10008033m.g, Ciclev10008061m.g, Ciclev10008071m.g, Ciclev10008084m.g,
Ciclev10008106m.g, Ciclev10008116m.g, Ciclev10008121m.g, Ciclev10008166m.g, Ciclev10008185m.g, Ciclev10008209m.g, Ciclev10008229m.g, Ciclev10008248m.g, Ciclev10008274m.g, Ciclev10008296m.g, Ciclev10008369m.g, Ciclev10008384m.g, Ciclev10008396m.g, Ciclev10008397m.g, Ciclev10008398m.g, Ciclev10008401m.g, Ciclev10008413m.g, Ciclev10008419m.g, Ciclev10008427m.g, Ciclev10008450m.g, Ciclev10008462m.g, Ciclev10008468m.g, Ciclev10008518m.g, Ciclev10008536m.g, Ciclev10008537m.g,
Ciclev10008544m.g, Ciclev10008567m.g, Ciclev10008568m.g, Ciclev10008633m.g, Ciclev10008661m.g, Ciclev10008694m.g, Ciclev10008710m.g, Ciclev10008765m.g, Ciclev10008778m.g, Ciclev10008790m.g, Ciclev10008801m.g, Ciclev10008808m.g, Ciclev10008870m.g, Ciclev10008878m.g, Ciclev10008900m.g, Ciclev10008943m.g, Ciclev10008951m.g, Ciclev10008994m.g, Ciclev10009010m.g, Ciclev10009036m.g, Ciclev10009082m.g, Ciclev10009109m.g, Ciclev10009140m.g, Ciclev10009152m.g, Ciclev10009166m.g,
Ciclev10009229m.g, Ciclev10009260m.g, Ciclev10009275m.g, Ciclev10009288m.g, Ciclev10009295m.g, Ciclev10009314m.g, Ciclev10009319m.g, Ciclev10009323m.g, Ciclev10009329m.g, Ciclev10009354m.g, Ciclev10009394m.g, Ciclev10009401m.g, Ciclev10009426m.g, Ciclev10009429m.g, Ciclev10009448m.g, Ciclev10009450m.g, Ciclev10009594m.g, Ciclev10009635m.g, Ciclev10009664m.g, Ciclev10009673m.g, Ciclev10009680m.g, Ciclev10009691m.g, Ciclev10009709m.g, Ciclev10009789m.g, Ciclev10009798m.g,
Ciclev10009812m.g, Ciclev10009866m.g, Ciclev10009899m.g, Ciclev10009900m.g, Ciclev10009914m.g, Ciclev10009917m.g, Ciclev10009957m.g, Ciclev10009970m.g, Ciclev10009975m.g, Ciclev10009985m.g, Ciclev10009986m.g, Ciclev10010009m.g, Ciclev10010026m.g, Ciclev10010057m.g, Ciclev10010078m.g, Ciclev10010097m.g, Ciclev10010123m.g, Ciclev10010139m.g, Ciclev10010145m.g, Ciclev10010151m.g, Ciclev10010155m.g, Ciclev10010176m.g, Ciclev10010183m.g, Ciclev10010193m.g, Ciclev10010214m.g,
Ciclev10010222m.g, Ciclev10010231m.g, Ciclev10010239m.g, Ciclev10010258m.g, Ciclev10010279m.g, Ciclev10010289m.g, Ciclev10010291m.g, Ciclev10010301m.g, Ciclev10010309m.g, Ciclev10010314m.g, Ciclev10010332m.g, Ciclev10010334m.g, Ciclev10010338m.g, Ciclev10010341m.g, Ciclev10010352m.g, Ciclev10010382m.g, Ciclev10010391m.g, Ciclev10010398m.g, Ciclev10010402m.g, Ciclev10010409m.g, Ciclev10010412m.g, Ciclev10010444m.g, Ciclev10010445m.g, Ciclev10010459m.g, Ciclev10010469m.g,
Ciclev10010481m.g, Ciclev10010485m.g, Ciclev10010493m.g, Ciclev10010497m.g, Ciclev10010500m.g, Ciclev10010503m.g, Ciclev10010522m.g, Ciclev10010524m.g, Ciclev10010526m.g, Ciclev10010527m.g, Ciclev10010540m.g, Ciclev10010543m.g, Ciclev10010547m.g, Ciclev10010552m.g, Ciclev10010564m.g, Ciclev10010574m.g, Ciclev10010578m.g, Ciclev10010617m.g, Ciclev10010620m.g, Ciclev10010622m.g, Ciclev10010632m.g, Ciclev10010634m.g, Ciclev10010674m.g, Ciclev10010678m.g, Ciclev10010713m.g,
Ciclev10010715m.g, Ciclev10010719m.g, Ciclev10010758m.g, Ciclev10010781m.g, Ciclev10010791m.g, Ciclev10010792m.g, Ciclev10010813m.g, Ciclev10010821m.g, Ciclev10010842m.g, Ciclev10010845m.g, Ciclev10010879m.g, Ciclev10010889m.g, Ciclev10010902m.g, Ciclev10010918m.g, Ciclev10010953m.g, Ciclev10010956m.g, Ciclev10010987m.g, Ciclev10010993m.g, Ciclev10011020m.g, Ciclev10011029m.g, Ciclev10011066m.g, Ciclev10011082m.g, Ciclev10011084m.g, Ciclev10011094m.g, Ciclev10011099m.g,
Ciclev10011114m.g, Ciclev10011147m.g, Ciclev10011148m.g, Ciclev10011151m.g, Ciclev10011153m.g, Ciclev10011177m.g, Ciclev10011190m.g, Ciclev10011233m.g, Ciclev10011241m.g, Ciclev10011269m.g, Ciclev10011273m.g, Ciclev10011285m.g, Ciclev10011287m.g, Ciclev10011292m.g, Ciclev10011300m.g, Ciclev10011307m.g, Ciclev10011323m.g, Ciclev10011356m.g, Ciclev10011409m.g, Ciclev10011440m.g, Ciclev10011452m.g, Ciclev10011483m.g, Ciclev10011486m.g, Ciclev10011503m.g, Ciclev10011504m.g,
Ciclev10011536m.g, Ciclev10011539m.g, Ciclev10011544m.g, Ciclev10011563m.g, Ciclev10011588m.g, Ciclev10011599m.g, Ciclev10011612m.g, Ciclev10011630m.g, Ciclev10011688m.g, Ciclev10011707m.g, Ciclev10011710m.g, Ciclev10011721m.g, Ciclev10011799m.g, Ciclev10011809m.g, Ciclev10011878m.g, Ciclev10011912m.g, Ciclev10011934m.g, Ciclev10012021m.g, Ciclev10012028m.g, Ciclev10012043m.g, Ciclev10012148m.g, Ciclev10012160m.g, Ciclev10012168m.g, Ciclev10012177m.g, Ciclev10012202m.g,
Ciclev10012247m.g, Ciclev10012269m.g, Ciclev10012277m.g, Ciclev10012295m.g, Ciclev10012320m.g, Ciclev10012378m.g, Ciclev10012382m.g, Ciclev10012479m.g, Ciclev10012547m.g, Ciclev10012589m.g, Ciclev10012610m.g, Ciclev10012618m.g, Ciclev10012623m.g, Ciclev10012656m.g, Ciclev10012668m.g, Ciclev10012677m.g, Ciclev10012705m.g, Ciclev10012716m.g, Ciclev10012736m.g, Ciclev10012739m.g, Ciclev10012757m.g, Ciclev10012794m.g, Ciclev10012835m.g, Ciclev10012837m.g, Ciclev10012865m.g,
Ciclev10012897m.g, Ciclev10012932m.g, Ciclev10012971m.g, Ciclev10012995m.g, Ciclev10012997m.g, Ciclev10013017m.g, Ciclev10013023m.g, Ciclev10013050m.g, Ciclev10013107m.g, Ciclev10013108m.g, Ciclev10013116m.g, Ciclev10013129m.g, Ciclev10013130m.g, Ciclev10013138m.g, Ciclev10013140m.g, Ciclev10013155m.g, Ciclev10013158m.g, Ciclev10013185m.g, Ciclev10013193m.g, Ciclev10013249m.g, Ciclev10013251m.g, Ciclev10013277m.g, Ciclev10013288m.g, Ciclev10013300m.g, Ciclev10013308m.g,
Ciclev10013314m.g, Ciclev10013323m.g, Ciclev10013356m.g, Ciclev10013365m.g, Ciclev10013376m.g, Ciclev10013405m.g, Ciclev10013407m.g, Ciclev10013411m.g, Ciclev10013417m.g, Ciclev10013425m.g, Ciclev10013441m.g, Ciclev10013444m.g, Ciclev10013477m.g, Ciclev10013509m.g, Ciclev10013510m.g, Ciclev10013541m.g, Ciclev10013560m.g, Ciclev10013568m.g, Ciclev10013576m.g, Ciclev10013579m.g, Ciclev10013594m.g, Ciclev10013604m.g, Ciclev10013619m.g, Ciclev10013656m.g, Ciclev10013657m.g,
Ciclev10013666m.g, Ciclev10013687m.g, Ciclev10013697m.g, Ciclev10013699m.g, Ciclev10013735m.g, Ciclev10013736m.g, Ciclev10013740m.g, Ciclev10013746m.g, Ciclev10013747m.g, Ciclev10013755m.g, Ciclev10013759m.g, Ciclev10013772m.g, Ciclev10013780m.g, Ciclev10013782m.g, Ciclev10013785m.g, Ciclev10013794m.g, Ciclev10013800m.g, Ciclev10013808m.g, Ciclev10013818m.g, Ciclev10013829m.g, Ciclev10013848m.g, Ciclev10013849m.g, Ciclev10013870m.g, Ciclev10013886m.g, Ciclev10013944m.g,
Ciclev10013959m.g, Ciclev10013989m.g, Ciclev10013993m.g, Ciclev10014051m.g, Ciclev10014057m.g, Ciclev10014058m.g, Ciclev10014076m.g, Ciclev10014079m.g, Ciclev10014097m.g, Ciclev10014120m.g, Ciclev10014153m.g, Ciclev10014158m.g, Ciclev10014171m.g, Ciclev10014213m.g, Ciclev10014221m.g, Ciclev10014224m.g, Ciclev10014232m.g, Ciclev10014248m.g, Ciclev10014268m.g, Ciclev10014280m.g, Ciclev10014300m.g, Ciclev10014317m.g, Ciclev10014332m.g, Ciclev10014336m.g, Ciclev10014353m.g,
Ciclev10014393m.g, Ciclev10014399m.g, Ciclev10014400m.g, Ciclev10014410m.g, Ciclev10014450m.g, Ciclev10014467m.g, Ciclev10014511m.g, Ciclev10014520m.g, Ciclev10014529m.g, Ciclev10014537m.g, Ciclev10014540m.g, Ciclev10014571m.g, Ciclev10014573m.g, Ciclev10014636m.g, Ciclev10014642m.g, Ciclev10014669m.g, Ciclev10014693m.g, Ciclev10014703m.g, Ciclev10014716m.g, Ciclev10014761m.g, Ciclev10014775m.g, Ciclev10014776m.g, Ciclev10014777m.g, Ciclev10014778m.g, Ciclev10014795m.g,
Ciclev10014811m.g, Ciclev10014825m.g, Ciclev10014854m.g, Ciclev10014855m.g, Ciclev10014877m.g, Ciclev10014880m.g, Ciclev10014913m.g, Ciclev10014944m.g, Ciclev10014958m.g, Ciclev10014962m.g, Ciclev10014994m.g, Ciclev10014997m.g, Ciclev10014998m.g, Ciclev10014999m.g, Ciclev10015005m.g, Ciclev10015037m.g, Ciclev10015043m.g, Ciclev10015076m.g, Ciclev10015079m.g, Ciclev10015093m.g, Ciclev10015096m.g, Ciclev10015111m.g, Ciclev10015115m.g, Ciclev10015117m.g, Ciclev10015140m.g,
Ciclev10015184m.g, Ciclev10015211m.g, Ciclev10015231m.g, Ciclev10015233m.g, Ciclev10015241m.g, Ciclev10015263m.g, Ciclev10015269m.g, Ciclev10015280m.g, Ciclev10015309m.g, Ciclev10015323m.g, Ciclev10015341m.g, Ciclev10015346m.g, Ciclev10015353m.g, Ciclev10015455m.g, Ciclev10015469m.g, Ciclev10015499m.g, Ciclev10015510m.g, Ciclev10015513m.g, Ciclev10015535m.g, Ciclev10015543m.g, Ciclev10015580m.g, Ciclev10015599m.g, Ciclev10015603m.g, Ciclev10015606m.g, Ciclev10015629m.g,
Ciclev10015677m.g, Ciclev10015693m.g, Ciclev10015695m.g, Ciclev10015791m.g, Ciclev10015801m.g, Ciclev10015825m.g, Ciclev10015841m.g, Ciclev10015876m.g, Ciclev10015923m.g, Ciclev10015947m.g, Ciclev10015964m.g, Ciclev10016013m.g, Ciclev10016031m.g, Ciclev10016038m.g, Ciclev10016073m.g, Ciclev10016094m.g, Ciclev10016109m.g, Ciclev10016126m.g, Ciclev10016151m.g, Ciclev10016172m.g, Ciclev10016218m.g, Ciclev10016241m.g, Ciclev10016247m.g, Ciclev10016261m.g, Ciclev10016278m.g,
Ciclev10016281m.g, Ciclev10016302m.g, Ciclev10016341m.g, Ciclev10016356m.g, Ciclev10016385m.g, Ciclev10016413m.g, Ciclev10016463m.g, Ciclev10016493m.g, Ciclev10016511m.g, Ciclev10016556m.g, Ciclev10016567m.g, Ciclev10016586m.g, Ciclev10016590m.g, Ciclev10016599m.g, Ciclev10016636m.g, Ciclev10016687m.g, Ciclev10016689m.g, Ciclev10016709m.g, Ciclev10016755m.g, Ciclev10016774m.g, Ciclev10016786m.g, Ciclev10016804m.g, Ciclev10016840m.g, Ciclev10016875m.g, Ciclev10016895m.g,
Ciclev10016917m.g, Ciclev10016919m.g, Ciclev10016920m.g, Ciclev10016927m.g, Ciclev10016934m.g, Ciclev10016941m.g, Ciclev10016954m.g, Ciclev10016958m.g, Ciclev10016988m.g, Ciclev10016993m.g, Ciclev10017030m.g, Ciclev10017043m.g, Ciclev10017067m.g, Ciclev10017072m.g, Ciclev10017076m.g, Ciclev10017082m.g, Ciclev10017087m.g, Ciclev10017091m.g, Ciclev10017119m.g, Ciclev10017190m.g, Ciclev10017208m.g, Ciclev10017221m.g, Ciclev10017244m.g, Ciclev10017273m.g, Ciclev10017282m.g

Regulon: Ciclev10023345m.g targets
